Organism: Homo sapiens

Components:
1. IVL (Involucrin, UniProt P07476)
2. S100A11 (Protein S100-A11, UniProt P31949)
3. FABP5 (Fatty acid-binding protein 5, UniProt Q01469)
4. YOD1 (Ubiquitin thioesterase OTU1, UniProt Q5VVQ6)

hu.MAP: huMAP3_11007.1
Evidence: machine learning method evidence used in automatic assertion (ECO:0008004)

Complex: Predicted complex FABP5-IVL-S100A11-YOD1
Complex Portal accession: CPX-23533